Thiamine diphosphate biosynthesis in Kosakonia quasisacchari

Class: Cofactor biosynthesis. Proteins placed by automatic annotation (unreviewed entries).

Sub-pathway: 4-methyl-5-(2-phosphoethyl)-thiazole from 5-(2-hydroxyethyl)-4-methylthiazole
Step 1 of 1: hydroxyethylthiazole kinase (EC 2.7.1.50). Genes: thiM (E0L21_14360, A0A4R0H2P6)
  5-(2-hydroxyethyl)-4-methylthiazole + ATP = 4-methyl-5-(2-phosphooxyethyl)-thiazole + ADP + H(+) [RHEA:24212]

Sub-pathway: thiamine phosphate from 4-amino-2-methyl-5-diphosphomethylpyrimidine and 4-methyl-5-(2-phosphoethyl)-thiazole
Step 1 of 1: thiamine phosphate synthase (EC 2.5.1.3). Genes: thiE (E0L21_23095, A0A4R0GKQ1)
  2-(2-carboxy-4-methylthiazol-5-yl)ethyl phosphate + 4-amino-2-methyl-5-(diphosphooxymethyl)pyrimidine + 2 H(+) = thiamine phosphate + CO2 + diphosphate [RHEA:47848]
  4-methyl-5-(2-phosphooxyethyl)-thiazole + 4-amino-2-methyl-5-(diphosphooxymethyl)pyrimidine + H(+) = thiamine phosphate + diphosphate [RHEA:22328]
  2-[(2R,5Z)-2-carboxy-4-methylthiazol-5(2H)-ylidene]ethyl phosphate + 4-amino-2-methyl-5-(diphosphooxymethyl)pyrimidine + 2 H(+) = thiamine phosphate + CO2 + diphosphate [RHEA:47844]

Sub-pathway: thiamine phosphate from thiamine
Step 1 of 1: thiamine kinase (EC 2.7.1.89). Genes: thiK (E0L21_17730, A0A4R0GVS8)
  thiamine + ATP = thiamine phosphate + ADP + H(+) [RHEA:12012]

Sub-pathway: thiamine diphosphate from thiamine phosphate
Step 1 of 1: thiamine-phosphate kinase (EC 2.7.4.16). Genes: thiL (E0L21_12940, A0A4R0HGQ2)
  thiamine phosphate + ATP = thiamine diphosphate + ADP [RHEA:15913]

Not placed at a step:
Member: tRNA uracil 4-sulfurtransferase (EC 2.8.1.4). Genes: thiI (E0L21_12970, A0A4R0H7M3)
  [ThiI sulfur-carrier protein]-S-sulfanyl-L-cysteine + a uridine in tRNA + 2 reduced [2Fe-2S]-[ferredoxin] + ATP + H(+) = [ThiI sulfur-carrier protein]-L-cysteine + a 4-thiouridine in tRNA + 2 oxidized [2Fe-2S]-[ferredoxin] + AMP + diphosphate [RHEA:24176]
  [ThiS sulfur-carrier protein]-C-terminal Gly-Gly-AMP + S-sulfanyl-L-cysteinyl-[cysteine desulfurase] + AH2 = [ThiS sulfur-carrier protein]-C-terminal-Gly-aminoethanethioate + L-cysteinyl-[cysteine desulfurase] + A + AMP + 2 H(+) [RHEA:43340]
Member: phosphomethylpyrimidine synthase (EC 4.1.99.17). Genes: thiC (E0L21_23090, A0A4R0GJL5)
  5-amino-1-(5-phospho-beta-D-ribosyl)imidazole + S-adenosyl-L-methionine = 4-amino-2-methyl-5-(phosphooxymethyl)pyrimidine + CO + 5'-deoxyadenosine + formate + L-methionine + 3 H(+) [RHEA:24840]
Member: thiazole synthase (EC 2.8.1.10). Genes: thiG (E0L21_23110, A0A4R0GJ17)
  [ThiS sulfur-carrier protein]-C-terminal-Gly-aminoethanethioate + 2-iminoacetate + 1-deoxy-D-xylulose 5-phosphate = [ThiS sulfur-carrier protein]-C-terminal Gly-Gly + 2-[(2R,5Z)-2-carboxy-4-methylthiazol-5(2H)-ylidene]ethyl phosphate + 2 H2O + H(+) [RHEA:26297]
Other members. Genes: thiD (E0L21_14355, A0A4V2LYL4)
